L-lysine degradation via saccharopine pathway in Metabacillus mangrovi

Class: Amino-acid degradation. Proteins placed by automatic annotation (unreviewed entries).

Sub-pathway: glutaryl-CoA from L-lysine
Step 6 of 6: dihydrolipoyllysine-residue succinyltransferase (EC 2.3.1.61). Genes: odhB (GKZ89_01070, A0A7X2S1P8)
  N(6)-[(R)-dihydrolipoyl]-L-lysyl-[protein] + succinyl-CoA = N(6)-[(R)-S(8)-succinyldihydrolipoyl]-L-lysyl-[protein] + CoA [RHEA:15213]
